Organism: Solanum tuberosum
Source: MapMan bin assignment (Mercator4 v7, UniTato)

Isopentenyl phosphate kinase (1):
Soltu.DM.04G000710

2 (103):
PGSC0003DMG400013228, PGSC0003DMG400020595, Soltu.DM.01G013440, Soltu.DM.01G040930, Soltu.DM.01G040950, Soltu.DM.01G040960, Soltu.DM.01G040970, Soltu.DM.01G040980, Soltu.DM.01G040990, Soltu.DM.01G041000, Soltu.DM.01G041010, Soltu.DM.01G041030, Soltu.DM.01G045110, Soltu.DM.01G045120, Soltu.DM.01G045130, Soltu.DM.01G045140, Soltu.DM.01G045150, Soltu.DM.01G045170, Soltu.DM.01G045180, Soltu.DM.01G045200, Soltu.DM.01G045210, Soltu.DM.01G045250, Soltu.DM.02G019390, Soltu.DM.02G019400, Soltu.DM.02G019450,
Soltu.DM.02G019460, Soltu.DM.02G019470, Soltu.DM.03G002240, Soltu.DM.03G011640, Soltu.DM.03G025750, Soltu.DM.03G025770, Soltu.DM.04G000140, Soltu.DM.04G022390, Soltu.DM.04G023590, Soltu.DM.04G023660, Soltu.DM.04G023770, Soltu.DM.06G016320, Soltu.DM.06G016330, Soltu.DM.06G016350, Soltu.DM.06G016360, Soltu.DM.06G016370, Soltu.DM.06G016380, Soltu.DM.06G016420, Soltu.DM.06G016430, Soltu.DM.06G016450, Soltu.DM.06G016460, Soltu.DM.06G016510, Soltu.DM.06G016520, Soltu.DM.06G016540, Soltu.DM.06G016560,
Soltu.DM.06G016680, Soltu.DM.06G016770, Soltu.DM.06G016820, Soltu.DM.06G016850, Soltu.DM.06G016860, Soltu.DM.06G016890, Soltu.DM.06G016940, Soltu.DM.06G016980, Soltu.DM.06G017100, Soltu.DM.06G017120, Soltu.DM.06G017230, Soltu.DM.07G004480, Soltu.DM.07G017230, Soltu.DM.07G017240, Soltu.DM.07G017250, Soltu.DM.07G017300, Soltu.DM.07G017540, Soltu.DM.07G017580, Soltu.DM.07G028660, Soltu.DM.08G001780, Soltu.DM.08G003220, Soltu.DM.09G008710, Soltu.DM.09G029760, Soltu.DM.09G029770, Soltu.DM.09G029820,
Soltu.DM.09G029830, Soltu.DM.09G029870, Soltu.DM.09G029920, Soltu.DM.09G029970, Soltu.DM.09G029980, Soltu.DM.09G030500, Soltu.DM.09G030520, Soltu.DM.09G030540, Soltu.DM.10G000470, Soltu.DM.10G000480, Soltu.DM.10G000500, Soltu.DM.10G000510, Soltu.DM.11G004650, Soltu.DM.11G004660, Soltu.DM.11G004680, Soltu.DM.11G004710, Soltu.DM.11G004720, Soltu.DM.11G004730, Soltu.DM.11G004740, Soltu.DM.11G004760, Soltu.DM.12G019830, Soltu.DM.12G021710, Soltu.DM.12G021720, Soltu.DM.12G024370, Soltu.DM.S001740,
Soltu.DM.S002230, Sotub06g017780, Sotub07g009630

3 (12):
Soltu.DM.12G024260, Soltu.DM.07G013460, Soltu.DM.12G024230, Soltu.DM.12G024280, Soltu.DM.04G019820, Soltu.DM.12G024220, Soltu.DM.12G024170, Soltu.DM.12G016790, Soltu.DM.12G024180, Soltu.DM.12G024270, Soltu.DM.05G019230, Soltu.DM.04G026280

MapMan bin: Secondary metabolism > terpenoid biosynthesis > terpene biosynthesis
Identifier: 8.1.4
Parent bin: Secondary metabolism > terpenoid biosynthesis
Child terms with annotated genes: Secondary metabolism > terpenoid biosynthesis > terpene biosynthesis > isopentenyl phosphate kinase (1); 8 > 1 > 4 > 2 (103); 8 > 1 > 4 > 3 (12)
